Lipopolysaccharide Biosynthesis / Recycling in Immundisolibacter cernigliae TR3 2
Subsystem of EMBL GEMs Immundisolibacter cernigliae TR3 2, a genome-scale metabolic model of Immundisolibacter cernigliae TR3 2. It holds 34 reactions and 24 genes.
The model file names no subsystems; reactions are grouped by the subsystem or pathway that their identifiers have in BiGG, VMH, KEGG or MetaCyc, so a group may be only a fragment of its pathway.

- D-Arabinose 5-phosphate + H2O + Phosphoenolpyruvate -> 3-Deoxy-D-manno-octulosonate 8-phosphate + Phosphate in the cytosol. 3-deoxy -D-manno-octulosonic -acid 8-phosphate synthase (EC 2.5.1.55), encoded by WP_068802581.1.
- H2O + 3-Deoxy-D-manno-octulosonate 8-phosphate -> 3-Deoxy-D-manno-2-octulosonate + Phosphate in the cytosol. 3-deoxy-manno-octulosonate-8-phosphatase (EC 3.1.3.45), encoded by WP_068805966.1.
- CTP + 3-Deoxy-D-manno-2-octulosonate -> CMP-3-deoxy-D-manno-octulosonate + Diphosphate in the cytosol. 3-deoxy-manno-octulosonate cytidylyltransferase (EC 2.7.7.38), encoded by WP_068803036.1.
- CMP-3-deoxy-D-manno-octulosonate + 2,3,2'3'-Tetrakis(beta-hydroxymyristoyl)-D-glucosaminyl-1,6-beta-D-glucosamine 1,4'-bisphosphate -> CMP + H+ + KDO-lipid IV(A) in the cytosol. 3-deoxy-D-manno-octulosonic acid transferase (EC 2.4.99.12), encoded by WP_068806217.1.
- CMP-3-deoxy-D-manno-octulosonate + KDO-lipid IV(A) -> CMP + H+ + KDO(2)-lipid IV(A) in the cytosol. 3-deoxy-D-manno-octulosonic acid transferase (EC 2.4.99.13), encoded by WP_068806217.1.
- Dodecanoyl-ACP (n-C12:0ACP) + KDO(2)-lipid IV(A) -> Acyl carrier protein + KDO(2)-lipid IV(A) with laurate in the cytosol. Endotoxin Synthesis (lauroyl transferase) (EC 2.3.1.241), encoded by WP_068804532.1.
- (R)-3-Hydroxytetradecanoyl-[acyl-carrier protein] + UDP-N-acetyl-D-glucosamine <-> Acyl carrier protein + UDP-3-O-(3-hydroxytetradecanoyl)-N-acetylglucosamine in the cytosol. UDP-N-acetylglucosamine acyltransferase (EC 2.3.1.129), encoded by WP_083214953.1 or (WP_068803058.1 and WP_083214953.1).
- H2O + UDP-3-O-(3-hydroxytetradecanoyl)-N-acetylglucosamine -> Acetate + UDP-3-O-(3-hydroxytetradecanoyl)-D-glucosamine in the cytosol. UDP-3-O-acetylglucosamine deacetylase (EC 3.5.1.108), encoded by WP_068804268.1.
- (R)-3-Hydroxytetradecanoyl-[acyl-carrier protein] + UDP-3-O-(3-hydroxytetradecanoyl)-D-glucosamine -> Acyl carrier protein + H+ + UDP-2,3-bis(3-hydroxytetradecanoyl)glucosamine in the cytosol. UDP-3-O-(3-hydroxymyristoyl)glucosamine acyltransferase (EC 2.3.1.191), encoded by WP_068806752.1.
- 2,3-Bis(3-hydroxytetradecanoyl)-beta-D-glucosaminyl 1-phosphate + UDP-2,3-bis(3-hydroxytetradecanoyl)glucosamine -> H+ + Lipid A Disaccharide + UDP in the cytosol. Lipid A disaccaride synthase (EC 2.4.1.182), encoded by WP_068806743.1.
- ATP + Lipid A Disaccharide -> ADP + H+ + 2,3,2'3'-Tetrakis(beta-hydroxymyristoyl)-D-glucosaminyl-1,6-beta-D-glucosamine 1,4'-bisphosphate in the cytosol. Tetraacyldisaccharide 4'kinase (EC 2.7.1.130), encoded by WP_083215011.1.
- H2O + UDP-2,3-bis(3-hydroxytetradecanoyl)glucosamine -> 2 H+ + 2,3-Bis(3-hydroxytetradecanoyl)-beta-D-glucosaminyl 1-phosphate + UMP in the cytosol. UDP-sugar hydrolase (EC 3.6.1.54), encoded by WP_068802932.1 or WP_068804096.1.
- KDO(2)-lipid IV(A) with laurate + Myristoyl-ACP (n-C14:0ACP) -> Acyl carrier protein + KDO(2)-lipid (A) in the cytosol. Endotoxin Synthesis (myristoyl transferase) (EC 2.3.1.243), no gene assigned.
- ADP-L-glycero-D-manno-heptose + KDO(2)-lipid (A) -> ADP + H+ + Heptosyl-kdo2-lipidA in the cytosol. Heptosyltransferase I (LPS core synthesis) (EC 2.4), encoded by WP_068806506.1.
- ADP-L-glycero-D-manno-heptose + Heptosyl-kdo2-lipidA -> ADP + H+ + Heptosyl-heptosyl-kdo2-lipidA in the cytosol. Heptosyltransferase II (LPS core synthesis) (EC 2), encoded by WP_068808400.1.
- ATP + Heptosyl-heptosyl-kdo2-lipidA -> ADP + H+ + Phospho-heptosyl-heptosyl-kdo2-lipidA in the cytosol. LPS heptose kinase I (LPS core synthesis), encoded by WP_068806512.1.
- ADP-L-glycero-D-manno-heptose + Phospho-heptosyl-heptosyl-kdo2-lipidA -> ADP + H+ + Heptosyl-phospho-heptosyl-heptosyl-kdo2-lipidA in the cytosol. Heptosyltransferase III (LPS core synthesis), no gene assigned.
- ATP + Heptosyl-phospho-heptosyl-heptosyl-kdo2-lipidA -> ADP + H+ + Phospho-heptosyl-phospho-heptosyl-heptosyl-kdo2-lipidA in the cytosol. LPS heptose kinase II (LPS core synthesis), no gene assigned.
- CMP-3-deoxy-D-manno-octulosonate + Phospho-heptosyl-phospho-heptosyl-heptosyl-kdo2-lipidA -> CMP + H+ + Kdo-phospho-heptosyl-phospho-heptosyl-heptosyl-kdo2-lipidA in the cytosol. 3-deoxy-D-manno-octulosonic acid transferase III (LPS core biosynthesis), no gene assigned.
- DTDP-L-rhamnose + Kdo-phospho-heptosyl-phospho-heptosyl-heptosyl-kdo2-lipidA -> DTDP + H+ + Inner core oligosaccharide lipid A (E coli) in the cytosol. Rhamnosyltransferase I (LPS core biosynthesis), no gene assigned.
- Inner core oligosaccharide lipid A (E coli) + UDPglucose -> Glucosyl-inner core oligosaccharide lipid A + H+ + UDP in the cytosol. Glucosyltransferase I (LPS core synthesis), encoded by WP_068806509.1.
- Glucosyl-inner core oligosaccharide lipid A + UDPglucose -> Galactosyl-glucosyl-inner core oligosaccharide lipid A + H+ + UDP in the cytosol. Galactosyltransferase I (LPS core synthesis), encoded by WP_083215037.1.
- Galactosyl-glucosyl-inner core oligosaccharide lipid A + UDPglucose -> Glucosyl-galactosyl-glucosyl-inner core oligosaccharide lipid A + H+ + UDP in the cytosol. Glucosyltransferase II (LPS core synthesis), no gene assigned.
- Glucosyl-galactosyl-glucosyl-inner core oligosaccharide lipid A + UDPglucose -> Glucosyl-glucosyl-galactosyl-glucosyl-inner core oligosaccharide lipid A + H+ + UDP in the cytosol. Glucosyltransferase III (LPS core synthesis), no gene assigned.
- ADP-L-glycero-D-manno-heptose + Glucosyl-glucosyl-galactosyl-glucosyl-inner core oligosaccharide lipid A -> ADP + Core oligosaccharide lipid A + H+ in the cytosol. Heptosyltransferase IV (LPS core synthesis) (EC 2.4.1.56), no gene assigned.
- ATP [cytosol] + Core oligosaccharide lipid A [cytosol] + H2O [cytosol] -> ADP [cytosol] + H+ [cytosol] + Phosphate [cytosol] + Core oligosaccharide lipid A [periplasm]. Core oligosaccharide lipid A transport via ABC system (periplasm), encoded by WP_068803310.1.
- Core oligosaccharide lipid A [periplasm] -> Core oligosaccharide lipid A [extracellular space]. Core oligosaccharide lipid A transport via vector (periplasm to extracellular), no gene assigned.
- ATP [cytosol] + H2O [cytosol] + KDO(2)-lipid (A) [cytosol] -> ADP [cytosol] + H+ [cytosol] + Phosphate [cytosol] + KDO(2)-lipid (A) [periplasm]. Lipid A transport via ABC system (periplasm), encoded by WP_068802549.1 or WP_068803310.1.
- KDO(2)-lipid (A) [periplasm] -> KDO(2)-lipid (A) [extracellular space]. Lipid A transport via vector (periplasm to extracellular), no gene assigned.
- Sedoheptulose 7-phosphate -> D-Glycero-D-manno-heptose 7-phosphate in the cytosol. Sedoheptulose 7-phosphate isomerase (EC 5.3.1.28), encoded by WP_068804238.1.
- ATP + D-Glycero-D-manno-heptose 7-phosphate -> ADP + D-Glycero-D-manno-heptose 1,7-bisphosphate + H+ in the cytosol. D-glycero-D-manno-heptose 7-phosphate kinase, encoded by WP_068804237.1 or WP_083215055.1.
- D-Glycero-D-manno-heptose 1,7-bisphosphate + H2O -> D-Glycero-D-manno-heptose 1-phosphate + Phosphate in the cytosol. D-glycero-D-manno-heptose 1,7-bisphosphate phosphatase, no gene assigned.
- ATP + D-Glycero-D-manno-heptose 1-phosphate + H+ -> ADP-D-glycero-D-manno-heptose + Diphosphate in the cytosol. D-glycero-D-manno-hepose 1-phosphate adenyltransferase (EC 2.7.7.70), encoded by WP_068804237.1 or WP_083215055.1.
- ADP-D-glycero-D-manno-heptose -> ADP-L-glycero-D-manno-heptose in the cytosol. ADP-D-glycero-D-manno-heptose epimerase (EC 5.1.3.20), encoded by WP_075968188.1.